Pathway: Glycosaminoglycan degradation - Microcaecilia unicolor
KEGG pathway muo00531
Organism: Microcaecilia unicolor (Eukaryotes > Animals > Amphibians > Gymnophiona)
Genes are placed on KEGG's reference pathway by orthology. The organism may not use every step.
Class: Metabolism > Glycan biosynthesis and metabolism

[Heparan sulfate degradation (module M00078, complete in this genome)]
1) Heparan sulfate <=> (GlcA)2 (GlcN)1 (GlcNAc)1 (LIdoA)1 (S)4. Heparan sulfate + H2O <=> Heparan sulfate + G13034 (R07811, EC 3.2.1.166, 3.2.1.-). Catalysed by heparanase: 115459306, HPSE (115462488); heparanase 2: 115470042.
2) (GlcA)2 (GlcN)1 (GlcNAc)1 (LIdoA)1 (S)4 => (GlcA)2 (GlcN)1 (GlcNAc)1 (LIdoA)1 (S)3. G13034 + H2O <=> G13035 + Sulfate (R07812, EC 3.1.6.13). Catalysed by iduronate 2-sulfatase: IDS (115474601).
3) (GlcA)2 (GlcN)1 (GlcNAc)1 (LIdoA)1 (S)3 => (GlcA)2 (GlcN)1 (GlcNAc)1 (S)3. G13035 + H2O <=> G13036 + L-Iduronic acid (R07813, EC 3.2.1.76). Catalysed by L-iduronidase: IDUA (115463731).
4) (GlcA)2 (GlcN)1 (GlcNAc)1 (S)3 => (GlcA)2 (GlcN)1 (GlcNAc)1 (S)2. G13036 + H2O <=> G13037 + Sulfate (R07814, EC 3.10.1.1). Catalysed by N-sulfoglucosamine sulfohydrolase: SGSH (115473550).
5) (GlcA)2 (GlcN)1 (GlcNAc)1 (S)2 => (GlcA)2 (GlcNAc)2 (S)2. Acetyl-CoA + G13037 <=> CoA + G13038 (R07815, EC 2.3.1.78). Catalysed by heparan-alpha-glucosaminide N-acetyltransferase: 115458896, HGSNAT (115463783), 115471277.
6) (GlcA)2 (GlcNAc)2 (S)2 => (GlcA)2 (GlcNAc)1 (S)2. G13038 + H2O <=> G13039 + N-Acetyl-D-glucosamine (R07816, EC 3.2.1.50). Catalysed by alpha-N-acetylglucosaminidase: NAGLU (115482174).
7) (GlcA)2 (GlcNAc)1 (S)2 => (GlcA)2 (GlcNAc)1 (S)1. Reaction R07817. No gene is listed for this step.
8) (GlcA)2 (GlcNAc)1 (S)1 => (GlcA)1 (GlcNAc)1 (S)1. G13040 + H2O <=> G09660 + D-Glucuronate (R07818, EC 3.2.1.31). Catalysed by beta-glucuronidase: GUSB (115482522).
9) (GlcA)1 (GlcNAc)1 (S)1 => (GlcA)1 (GlcNAc)1. G09660 + H2O <=> G02632 + Sulfate (R07819, EC 3.1.6.14). Catalysed by N-acetylglucosamine-6-sulfatase: GNS (115469236).

[Keratan sulfate degradation (module M00079, complete in this genome)]
1) Keratan sulfate => (Gal)2 (GlcNAc)2 (S)3. Reaction R07805. No gene is listed for this step.
2) (Gal)2 (GlcNAc)2 (S)3 => (Gal)2 (GlcNAc)2 (S)2. G01945 + H2O <=> G01977 + Sulfate (R07806, EC 3.1.6.4). Catalysed by N-acetylgalactosamine-6-sulfatase: GALNS (115470949), 115470950.
3) (Gal)2 (GlcNAc)2 (S)2 => (Gal)1 (GlcNAc)2 (S)2. G01977 + H2O <=> G13073 + D-Galactose (R07807, EC 3.2.1.23). Catalysed by beta-galactosidase: 115473996.
4) (Gal)1 (GlcNAc)2 (S)2 => (Gal)1 (GlcNAc)2 (S)1. G13073 + H2O <=> G13074 + Sulfate (R07808, EC 3.1.6.14). Catalysed by N-acetylglucosamine-6-sulfatase: GNS.
5) (Gal)1 (GlcNAc)2 (S)1 => (Gal)1 (GlcNAc)1 (S)1. G13074 + H2O <=> G01391 + N-Acetyl-D-glucosamine (R07809, EC 3.2.1.52). Catalysed by hexosaminidase: HEXA (115457930), HEXB (115463082).
  Alternative to steps 4-5: (Gal)1 (GlcNAc)2 (S)2 => (Gal)1 (GlcNAc)1 (S)1. G13073 + H2O <=> G01391 + N-Acetyl-D-glucosamine 6-sulfate (R07810, EC 3.2.1.52). Catalysed by hexosaminidase: HEXA, HEXB.

[Dermatan sulfate degradation (module M00076, complete in this genome)]
1) Dermatan sulfate => (GalNAc)2 (GlcA)1 (LIdoA)1 (S)3. Reaction R07820. No gene is listed for this step.
2) (GalNAc)2 (GlcA)1 (LIdoA)1 (S)3 => (GalNAc)2 (GlcA)1 (LIdoA)1 (S)2. G13041 + H2O <=> G13042 + Sulfate (R07821, EC 3.1.6.13). Catalysed by iduronate 2-sulfatase: IDS.
3) (GalNAc)2 (GlcA)1 (LIdoA)1 (S)2 => (GalNAc)2 (GlcA)1 (S)2. G13042 + H2O <=> G12336 + L-Iduronic acid (R07822, EC 3.2.1.76). Catalysed by L-iduronidase: IDUA.
4) (GalNAc)2 (GlcA)1 (S)2 => (GalNAc)2 (GlcA)1 (S)1. G12336 + H2O <=> G13043 + Sulfate (R07823, EC 3.1.6.12). Catalysed by arylsulfatase B: 115463050, 115463051.
5) (GalNAc)2 (GlcA)1 (S)1 => DWA-2. G13043 + H2O <=> DWA-2 + N-Acetylgalactosamine (R07824, EC 3.2.1.35). Catalysed by hyaluronoglucosaminidase: 115471915, 115472409, 115472486, HYAL3 (115472495), 115472665, 115472819, SPAM1 (115479032), HYAL4 (115479033), 115479198.

[Further reactions]
  (GalNAc)2 (GlcA)1 (S)2 => DWA-2. G12336 + H2O <=> DWA-2 + N-Acetylgalactosamine 4-sulfate (R07825, EC 3.2.1.35). Catalysed by hyaluronoglucosaminidase: 115471915, 115472409, 115472486, HYAL3, 115472665, 115472819, SPAM1, HYAL4, 115479198.
  Hyaluronic acid => (GlcA)2 (GlcNAc)2. Hyaluronic acid + H2O <=> Hyaluronic acid + G00526 (R10905, EC 3.2.1.35). Catalysed by hyaluronoglucosaminidase: 115471915, 115472409, 115472486, HYAL3, 115472665, 115472819, SPAM1, HYAL4, 115479198.
  (GlcA)2 (GlcNAc)2 => (GlcA)1 (GlcNAc)2. G00526 + H2O <=> G00711 + D-Glucuronate (R10830, EC 3.2.1.31). Catalysed by beta-glucuronidase: GUSB.

[Modules complete in this genome]
  Dermatan sulfate degradation (M00076)
  Chondroitin sulfate degradation (M00077)
  Heparan sulfate degradation (M00078)
  Keratan sulfate degradation (M00079)
